L-rhamnose degradation in Metabacillus litoralis

Class: Carbohydrate degradation. Proteins placed by automatic annotation (unreviewed entries).

Sub-pathway: glycerone phosphate from L-rhamnose
Step 1 of 3: L-rhamnose isomerase (EC 5.3.1.14). Genes: rhaA (A6K24_13270, A0A179SLP8), rhaA (FS935_11675, A0A5C6VZS3)
  L-rhamnopyranose = L-rhamnulose [RHEA:23160]
Step 2 of 3: rhamnulokinase (EC 2.7.1.5). Genes: rhaB (A6K24_13275, A0A179SLU1), rhaB (FS935_11680, A0A5C6W0R2)
  L-rhamnulose + ATP = L-rhamnulose 1-phosphate + ADP + H(+) [RHEA:20117]
